Organism: Rubinisphaera brasiliensis DSM 5305, genome GCF_000165715.2 (Planctomycetota); 22 of 26 orthologous groups of one pathway present.

- AlaS, Alanyl-tRNA synthetase (COG0013; EC 6.1.1.7): PLABR_RS12950 (WP_013628893.1, 869 aa)
  tRNA(Ala) + L-alanine + ATP = L-alanyl-tRNA(Ala) + AMP + diphosphate
- AsnS, Aspartyl/asparaginyl-tRNA synthetase (COG0017; EC 6.1.1.22): PLABR_RS06195 (WP_013627578.1, 461 aa)
  tRNA(Asn) + L-asparagine + ATP = L-asparaginyl-tRNA(Asn) + AMP + diphosphate + H(+)
- ArgS, Arginyl-tRNA synthetase (COG0018; EC 6.1.1.19): PLABR_RS02265 (WP_013626816.1, 654 aa)
  tRNA(Arg) + L-arginine + ATP = L-arginyl-tRNA(Arg) + AMP + diphosphate
- AspS, Aspartyl-tRNA synthetase (COG0173; EC 6.1.1.12): PLABR_RS02605 (WP_013626886.1, 588 aa)
  tRNA(Asp) + L-aspartate + ATP = L-aspartyl-tRNA(Asp) + AMP + diphosphate
- CysS, Cysteinyl-tRNA synthetase (COG0215; EC 6.1.1.16): PLABR_RS01780 (WP_013626722.1, 505 aa)
  tRNA(Cys) + L-cysteine + ATP = L-cysteinyl-tRNA(Cys) + AMP + diphosphate
- GatA, Asp-tRNAAsn/Glu-tRNAGln amidotransferase A subunit or related amidase (COG0154; EC 6.3.5.7): PLABR_RS17730 (WP_013629840.1, 476 aa)
  L-glutamyl-tRNA(Gln) + L-glutamine + ATP + H2O = L-glutaminyl-tRNA(Gln) + L-glutamate + ADP + phosphate + H(+)
- GatB, Asp-tRNAAsn/Glu-tRNAGln amidotransferase B subunit (COG0064): PLABR_RS06265 (WP_013627594.1, 496 aa)
- GatC, Asp-tRNAAsn/Glu-tRNAGln amidotransferase C subunit (COG0721): PLABR_RS18055 (WP_013629906.1, 99 aa)
- GRS1, Glycyl-tRNA synthetase (COG0423; EC 6.1.1.14): PLABR_RS06135 (WP_013627566.1, 553 aa)
  tRNA(Gly) + glycine + ATP = glycyl-tRNA(Gly) + AMP + diphosphate
- HisS, Histidyl-tRNA synthetase (COG0124; EC 6.1.1.21): PLABR_RS10680 (WP_013628449.1, 441 aa)
  tRNA(His) + L-histidine + ATP = L-histidyl-tRNA(His) + AMP + diphosphate + H(+)
- IleS, Isoleucyl-tRNA synthetase (COG0060; EC 6.1.1.5): PLABR_RS17810 (WP_013629856.1, 1203 aa)
  tRNA(Ile) + L-isoleucine + ATP = L-isoleucyl-tRNA(Ile) + AMP + diphosphate
- LeuS, Leucyl-tRNA synthetase (COG0495; EC 6.1.1.4): PLABR_RS10725 (WP_041399418.1, 970 aa)
  tRNA(Leu) + L-leucine + ATP = L-leucyl-tRNA(Leu) + AMP + diphosphate
- LysU, Lysyl-tRNA synthetase (class II) (COG1190; EC 6.1.1.6): PLABR_RS10745 (WP_013628461.1, 500 aa)
  tRNA(Lys) + L-lysine + ATP = L-lysyl-tRNA(Lys) + AMP + diphosphate
- MetG, Methionyl-tRNA synthetase (COG0143; EC 6.1.1.10): PLABR_RS06625 (WP_013627665.1, 680 aa)
  tRNA(Met) + L-methionine + ATP = L-methionyl-tRNA(Met) + AMP + diphosphate
- PheS, Phenylalanyl-tRNA synthetase alpha subunit (COG0016; EC 6.1.1.20): PLABR_RS12965 (WP_013628896.1, 333 aa)
  tRNA(Phe) + L-phenylalanine + ATP = L-phenylalanyl-tRNA(Phe) + AMP + diphosphate + H(+)
- PheT, Phenylalanyl-tRNA synthetase beta subunit (COG0072; EC 6.1.1.20): PLABR_RS11360 (WP_013628582.1, 670 aa)
  tRNA(Phe) + L-phenylalanine + ATP = L-phenylalanyl-tRNA(Phe) + AMP + diphosphate + H(+)
- ProS, Prolyl-tRNA synthetase (COG0442; EC 6.1.1.15): PLABR_RS13875 (WP_013629076.1, 578 aa)
  tRNA(Pro) + L-proline + ATP = L-prolyl-tRNA(Pro) + AMP + diphosphate
- SerS, Seryl-tRNA synthetase (COG0172; EC 6.1.1.11): PLABR_RS10315 (WP_013628376.1, 428 aa)
  (1) tRNA(Ser) + L-serine + ATP = L-seryl-tRNA(Ser) + AMP + diphosphate + H(+). (2) tRNA(Sec) + L-serine + ATP = L-seryl-tRNA(Sec) + AMP + diphosphate + H(+)
- TrpS, Tryptophanyl-tRNA synthetase (COG0180; EC 6.1.1.2): PLABR_RS22785 (WP_013630815.1, 322 aa)
  tRNA(Trp) + L-tryptophan + ATP = L-tryptophyl-tRNA(Trp) + AMP + diphosphate + H(+)
- TyrS, Tyrosyl-tRNA synthetase (COG0162; EC 6.1.1.1): PLABR_RS13970 (WP_013629095.1, 408 aa)
  tRNA(Tyr) + L-tyrosine + ATP = L-tyrosyl-tRNA(Tyr) + AMP + diphosphate + H(+)
- ThrS, Threonyl-tRNA synthetase (COG0441; EC 6.1.1.3): PLABR_RS01525 (WP_013626675.1, 729 aa)
  tRNA(Thr) + L-threonine + ATP = L-threonyl-tRNA(Thr) + AMP + diphosphate + H(+)
- ValS, Valyl-tRNA synthetase (COG0525; EC 6.1.1.9): PLABR_RS13700 (WP_013629042.1, 995 aa)
  tRNA(Val) + L-valine + ATP = L-valyl-tRNA(Val) + AMP + diphosphate
Not found in this genome: GlyS (COG0751), GlyQ (COG0752), LysS (COG1384), SepRS (COG2024)

Pathway or system: Aminoacyl-tRNA synthetases.
